Agmatine biosynthesis in Sodalis praecaptivus

Class: Amine and polyamine biosynthesis. Proteins placed by automatic annotation (unreviewed entries).

Sub-pathway: agmatine from L-arginine
Step 1 of 1: arginine decarboxylase (EC 4.1.1.19). Genes: speA (Sant_0761, W0HTI6)
  L-arginine + H(+) = agmatine + CO2 [RHEA:17641]
